Protein homeostasis > ubiquitin-proteasome system > ubiquitin-fold protein deconjugation > RUB deconjugation > deneddylase activities > deneddylase (DEN1)
Olea europaea, MapMan bin assignment (PLAZA 5.0)

Identifier: 19.2.3.3.2.3
Parent bin: Protein homeostasis > ubiquitin-proteasome system > ubiquitin-fold protein deconjugation > RUB deconjugation > deneddylase activities

Genes assigned to this bin (1):
- Oeu062268.1
